Streptomycin biosynthesis in Fervidobacterium islandicum
Subsystem of KBase model GCF_000767275.2, a genome-scale metabolic model of Fervidobacterium islandicum. It holds 5 reactions and 6 genes.
The model file names no subsystems; reactions are grouped by the subsystem or pathway that their identifiers have in BiGG, VMH, KEGG or MetaCyc, so a group may be only a fragment of its pathway.

1. dTTP:alpha-D-glucose-1-phosphate thymidylyltransferase, EC 2.7.7.24
   Glucose-1-phosphate + TTP <=> PPi + dTDPglucose  (cytosol)
   Genes: NA23_RS09360 and NA23_RS00715 and NA23_RS09240

2. dTDPglucose 4,6-hydro-lyase, EC 4.2.1.46
   dTDPglucose => H2O + dTDP-4-oxo-6-deoxy-D-glucose  (cytosol)
   Genes: NA23_RS00730 and NA23_RS09255

3. dTDP-4-dehydro-6-deoxy-D-glucose 3,5-epimerase, EC 5.1.3.13
   dTDP-4-oxo-6-deoxy-D-glucose => dTDP-4-oxo-L-rhamnose  (cytosol)

4. dTDP-6-deoxy-L-mannose:NADP+ 4-oxidoreductase, EC 1.1.1.133
   NADPH + H+ + dTDP-4-oxo-L-rhamnose => NADP + dTDP-rhamnose  (cytosol)

5. ATP:D-glucose 6-phosphotransferase, EC 2.7.1.1, 2.7.1.2
   ATP + D-Glucose <=> ADP + H+ + D-glucose-6-phosphate  (cytosol)
   Genes: NA23_RS01930